Pathway: Glycosylphosphatidylinositol (GPI)-anchor biosynthesis - Montipora foliosa
KEGG pathway mfoo00563
Organism: Montipora foliosa (Eukaryotes > Animals > other Eumetazoa > Cnidarians)
Genes are placed on KEGG's reference pathway by orthology. The organism may not use every step.
Only part of this genome's gene assignments is listed here.
Class: Metabolism > Glycan biosynthesis and metabolism

Cell surface proteins can be attached to the cell membrane via the glycolipid structure called glycosylphosphatidylinositol (GPI) anchor. Hundreds of GPI-anchored proteins have been identified in many eukaryotes ranging from protozoa and fungi to mammals. All protein-linked GPI anchors share a common core structure, characterized by the substructure Man (a1-4) GlcN (a1-6) myo-inositol-1P-lipid. Biosynthesis of GPI anchors proceeds in three stages: (i) preassembly of a GPI precursor in the ER membrane, (ii) attachment of the GPI to the C-terminus of a newly synthesized protein in the lumen of the ER, and (iii) lipid remodeling and/or carbohydrate side-chain modifications in the ER and the Golgi. Defects of GPI anchor biosynthesis gene result in a genetic disorder, paroxysmal nocturnal hemoglobinuria.

## GPI-anchor remodeling (module M00983, complete in this genome)
1) C22970 => C22971. C22970 + H2O <=> C22971 + Hexadecanoic acid (R13398, EC 3.-.-.-). Catalysed by GPI inositol-deacylase: 137968124.
2) C22971 => C22963. C22971 + H2O <=> C22963 + Ethanolamine phosphate (R13399, EC 3.1.-.-). Catalysed by ethanolamine phosphate phosphodiesterase: 137992661.
3) C22963 => C22964. C22963 + H2O <=> C22964 + Unsaturated fatty acid (R13394, EC 3.1.1.-). Catalysed by post-GPI attachment to proteins factor 3: 138013270.
4) C22964 => C22965. Reaction R13396.

## GPI-anchor biosynthesis, core oligosaccharide (module M00065, partly present)
1) 1-Phosphatidyl-D-myo-inositol => (GlcNAc)1 (Ino-P)1. UDP-N-acetyl-D-glucosamine + 1-Phosphatidyl-D-myo-inositol <=> UDP + G00143 (R05916, EC 2.4.1.198). Catalysed by phosphatidylinositol N-acetylglucosaminyltransferase subunit A: 137984585; phosphatidylinositol N-acetylglucosaminyltransferase subunit C: 137985134; phosphatidylinositol N-acetylglucosaminyltransferase subunit Q: 137972385; phosphatidylinositol N-acetylglucosaminyltransferase subunit P: 137998048; dolichol phosphate-mannose biosynthesis regulatory protein: 137993091.
2) (GlcNAc)1 (Ino-P)1 => (GlcN)1 (Ino-P)1. G00143 + H2O <=> G00144 + Acetate (R05917, EC 3.5.1.89). Catalysed by N-acetylglucosaminylphosphatidylinositol deacetylase: 137976411.
3) (GlcN)1 (Ino-P)1 => (GlcN)1 (Ino(acyl)-P)1. Reaction R05918.
4) (GlcN)1 (Ino(acyl)-P)1 => (GlcN)1 (Ino(acyl)-P)1 (Man)1. Dolichyl phosphate D-mannose + G00145 <=> Dolichyl phosphate + G00146 (R05919, EC 2.4.1.-). Catalysed by GPI mannosyltransferase 1 subunit M: 137995388; GPI mannosyltransferase 1 subunit X: 137970329.
5) (GlcN)1 (Ino(acyl)-P)1 (Man)1 <=> (GlcN)1 (Ino(acyl)-P)1 (Man)2. G00146 + Dolichyl phosphate D-mannose <=> G13128 + Dolichyl phosphate (R12350, EC 2.4.1.-). Catalysed by GPI mannosyltransferase 2: 138004419, 138004604.
6) (GlcN)1 (Ino(acyl)-P)1 (Man)2 <=> (GlcN)1 (Ino(acyl)-P)1 (Man)2 (EtN)1 (P)1. G13128 + Phosphatidylethanolamine <=> G00148 + 1,2-Diacyl-sn-glycerol (R12351, EC 2.7.-.-). Catalysed by GPI ethanolamine phosphate transferase 1: 138008998.
7) (GlcN)1 (Ino(acyl)-P)1 (Man)2 (EtN)1 (P)1 => (GlcN)1 (Ino(acyl)-P)1 (Man)3 (EtN)1 (P)1. Dolichyl phosphate D-mannose + G00148 <=> Dolichyl phosphate + G00149 (R05922, EC 2.4.1.-). Catalysed by GPI mannosyltransferase 3: 137992391.
8) (GlcN)1 (Ino(acyl)-P)1 (Man)3 (EtN)1 (P)1 => (GlcN)1 (Ino(acyl)-P)1 (Man)3 (EtN)2 (P)2. Phosphatidylethanolamine + G00149 <=> 1,2-Diacyl-sn-glycerol + G13044 (R08107, EC 2.7.-.-). Catalysed by GPI ethanolamine phosphate transferase 2/3 subunit F: 137978988; GPI ethanolamine phosphate transferase 3 subunit O: 137992822.
9) (GlcN)1 (Ino(acyl)-P)1 (Man)3 (EtN)2 (P)2 => (GlcN)1 (Ino(acyl)-P)1 (Man)3 (EtN)3 (P)3. Phosphatidylethanolamine + G13044 <=> 1,2-Diacyl-sn-glycerol + G13152 (R12702, EC 2.7.-.-). Catalysed by GPI ethanolamine phosphate transferase 2/3 subunit F: 137978988; ethanolamine phosphate transferase 2 subunit G: 137974155.

## Further reactions
(GlcN)1 (Ino-P)1 => 6-(alpha-D-glucosaminyl)-1D-myo-inositol. G00144 + H2O <=> 6-(alpha-D-glucosaminyl)-1D-myo-inositol + Phosphatidate (R06623, EC 3.1.4.50). Catalysed by glycosylphosphatidylinositol phospholipase D: 137982791.
Dolichyl phosphate D-mannose + (GlcN)1 (Ino(acyl)-P)1 (Man)3 (EtN)1 (P)1 => (GlcN)1 (Ino(acyl)-P)1 (Man)4 (EtN)1 (P)1. Dolichyl phosphate D-mannose + G00149 <=> Dolichyl phosphate + G00140 (R07129, EC 2.4.1.-). Catalysed by GPI mannosyltransferase 4: 138012778.
(GlcN)1 (Ino(acyl)-P)1 (Man)4 (EtN)1 (P)1 + Phosphatidylethanolamine => (GlcN)1 (Ino(acyl)-P)1 (Man)4 (EtN)2 (P)2. Phosphatidylethanolamine + G00140 <=> 1,2-Diacyl-sn-glycerol + G00141 (R05923, EC 2.7.-.-). Catalysed by GPI ethanolamine phosphate transferase 2/3 subunit F: 137978988; GPI ethanolamine phosphate transferase 3 subunit O: 137992822.
(GlcN)1 (Ino(acyl)-P)1 (Man)4 (EtN)2 (P)2 + Phosphatidylethanolamine => (GlcN)1 (Ino(acyl)-P)1 (Man)4 (EtN)3 (P)3. Phosphatidylethanolamine + G00141 <=> 1,2-Diacyl-sn-glycerol + G00151 (R05924, EC 2.7.-.-). Catalysed by GPI ethanolamine phosphate transferase 2/3 subunit F: 137978988; ethanolamine phosphate transferase 2 subunit G: 137974155.
C22972 => Hexadecanoic acid + C22966. C22972 + H2O <=> C22966 + Hexadecanoic acid (R12687, EC 3.-.-.-). Catalysed by GPI inositol-deacylase: 137968124.
C22966 => C22967. C22966 + H2O <=> C22967 + Unsaturated fatty acid (R13395, EC 3.1.1.-). Catalysed by post-GPI attachment to proteins factor 3: 138013270.

## Other genes on the map
138010843: GPI-anchor transamidase subunit GAA1 [K05289]
137984381: GPI-anchor transamidase subunit K [K05290]
137977452: GPI-anchor transamidase subunit S [K05291]
137995959: GPI-anchor transamidase subunit T [K05292]
137997649: GPI-anchor transamidase subunit U [K05293]

## Modules complete in this genome
GPI-anchor remodeling (M00983)
